Mismatch repair - Massilia varians
KEGG pathway mvar03430
Organism: Massilia varians (Prokaryotes > Bacteria > Betaproteobacteria > Massilia)
Projected from a reference pathway through KEGG orthologs, so not all of it need apply to this organism.
Class: Genetic Information Processing > Replication and repair

[Genes]
- mutS (MasN3_39050): DNA mismatch repair protein MutS [K03555]
- mutL (MasN3_44540): DNA mismatch repair protein MutL [K03572]
- MasN3_11160: DNA helicase [K03657; EC 5.6.2.4]
- MasN3_32630: DNA helicase [K03657; EC 5.6.2.4]
- sbcB (MasN3_14780): exodeoxyribonuclease I [K01141; EC 3.1.11.1]
- xseA (MasN3_16730): exodeoxyribonuclease 7 large subunit [K03601; EC 3.1.11.6]
- MasN3_11340: hypothetical protein [K03602; EC 3.1.11.6]
- recJ (MasN3_24230): single-stranded-DNA-specific exonuclease [K07462; EC 3.1.-.-]
- ssb (MasN3_00430): single-stranded DNA-binding protein [K03111]
- dnaE (MasN3_43710): DNA-directed DNA polymerase [K02337; EC 2.7.7.7]
- dnaN (MasN3_00020): DNA polymerase III subunit beta [K02338; EC 2.7.7.7]
- MasN3_18610: hypothetical protein [K02343; EC 2.7.7.7]
- holA (MasN3_48300): DNA polymerase III subunit delta [K02340; EC 2.7.7.7]
- holB (MasN3_25520): DNA polymerase III subunit delta' [K02341; EC 2.7.7.7]
- dnaQ (MasN3_24710): DNA polymerase III subunit epsilon [K02342; EC 2.7.7.7]
- MasN3_24910: DNA polymerase III subunit epsilon [K02342; EC 2.7.7.7]
- MasN3_42490: DNA polymerase III subunit chi [K02339; EC 2.7.7.7]
- ligA (MasN3_31500): DNA ligase [K01972; EC 6.5.1.2]
